Degradation of flavonoids - Paenibacillus protaetiae
KEGG pathway pprt00946
Organism: Paenibacillus protaetiae (Prokaryotes > Bacteria > Bacilli > Paenibacillus)
Projected from a reference pathway through KEGG orthologs, so not all of it need apply to this organism.
Class: Metabolism > Biosynthesis of other secondary metabolites

Flavonoids are polyphenolic compounds with the C6-C3-C6 skeleton structure. Natural flavonoids, including their O-glycoside and C-glycoside forms, are synthesized as plant secondary metabolites and thus ubiquitously found in foods of plant origin. Because of the potential health benefits of dietary flavonoids, there has been much interest in characterizing the involvement of gut microbiome and identifying key metabolites and their interactions. For example, equol metabolized from soy products is known to have estrogenic activity.

Reactions:
Daidzin => Daidzein. Daidzin + H2O <=> Daidzein + beta-D-Glucose (R13051, EC 3.2.1.21). Catalysed by beta-glucosidase: ET464_04750, ET464_04755, ET464_05255, ET464_13530, ET464_18790.
Genistin => Genistein. Genistin + H2O <=> Genistein + beta-D-Glucose (R13052, EC 3.2.1.21). Catalysed by beta-glucosidase: ET464_04750, ET464_04755, ET464_05255, ET464_13530, ET464_18790.
Rutin => Isoquercitrin. Rutin + H2O <=> Isoquercitrin + beta-L-Rhamnose (R13063, EC 3.2.1.40). Catalysed by alpha-L-rhamnosidase: ET464_02195.
Isoquercitrin => Quercetin. Isoquercitrin + H2O <=> Quercetin + beta-D-Glucose (R13065, EC 3.2.1.21). Catalysed by beta-glucosidase: ET464_04750, ET464_04755, ET464_05255, ET464_13530, ET464_18790.
Naringin => Naringenin 7-O-beta-D-glucoside. Naringin + H2O <=> Naringenin 7-O-beta-D-glucoside + beta-L-Rhamnose (R13064, EC 3.2.1.40). Catalysed by alpha-L-rhamnosidase: ET464_02195.
Naringenin 7-O-beta-D-glucoside => Naringenin. Naringenin 7-O-beta-D-glucoside + H2O <=> Naringenin + beta-D-Glucose (R13081, EC 3.2.1.21). Catalysed by beta-glucosidase: ET464_04750, ET464_04755, ET464_05255, ET464_13530, ET464_18790.
